A KEGG organism pathway
Organism: Thermofilum adornatum 1505 (Prokaryotes > Archaea > Thermoproteota > Thermofilum)
Projected from a reference pathway through KEGG orthologs, so not all of it need apply to this organism.

## Genes
  TCARB_1772: RNA-binding S1 domain-containing protein [K07573]
  TCARB_1808: putative exosome complex RNA-binding protein 1 [K03679]
  TCARB_1810: Ribonuclease PH [K12589]
  TCARB_1809: Ribonuclease PH [K11600]
  TCARB_1380: Enolase [K01689; EC 4.2.1.11]

This pathway is RNA degradation - Thermofilum adornatum 1505.
KEGG pathway tcb03018
Class: Genetic Information Processing > Folding, sorting and degradation
